A KEGG organism pathway
Organism: Verticillium alfalfae (Eukaryotes > Fungi > Ascomycetes > Sordariomycetes)
Projected from a reference pathway through KEGG orthologs, so not all of it need apply to this organism.

Interactions and regulation (reference wiring, genes placed by orthology):
  VDBG_07157 [MOB1] inhibits VDBG_03770 [TEAD] by phosphorylation.

Genes:
  VDBG_08700: cell division control protein [K04393]
  VDBG_02013: cell division control protein [K04392]
  VDBG_05269: GTP-binding protein RHO1 [K04513]
  VDBG_00143: protein kinase gsk3 [K03083; EC 2.7.11.26]
  VDBG_07157: maintenance of ploidy protein mob1 [K06685]
  VDBG_03770: hypothetical protein [K09448]
  VDBG_00306: ras-2 [K07827]
  VDBG_01093: ras-1 [K07827]
  VDBG_09728: mitogen-activated protein kinase [K04371; EC 2.7.11.24]
  VDBG_04910: DNA damage checkpoint protein rad24 [K06630]
  VDBG_02133: actin [K17260]
  VDBG_05564: actin-2 [K18584]
  VDBG_06021: ARP2/3 actin-organizing complex subunit Sop2 [K05757]
  VDBG_04721: ARP2/3 complex 34 kDa subunit [K05758]
  VDBG_05701: ARP2/3 complex 21 kDa subunit [K05756]
  VDBG_01964: ARP2/3 complex 20 kDa subunit [K05755]
  VDBG_01566: Arp2/3 complex subunit [K05754]
  VDBG_07352: serine/threonine-protein phosphatase PP-Z [K06269; EC 3.1.3.16]
  VDBG_08759: serine/threonine-protein phosphatase PP1 [K06269; EC 3.1.3.16]
  VDBG_04396: mitogen-activated protein kinase HOG1 [K04441; EC 2.7.11.24]
  VDBG_07170: myosin-5 [K10356]

This pathway is Cadherin signaling - Verticillium alfalfae.
KEGG pathway val04519
